XMP biosynthesis via de novo pathway in Nesterenkonia sandarakina

Class: Purine metabolism. Proteins placed by automatic annotation (unreviewed entries).

Sub-pathway: XMP from IMP
Step 1 of 1: IMP dehydrogenase (EC 1.1.1.205). Genes: guaB (BCL67_102177, A0A2T0YSA1), guaB (HNR11_000363, A0A7Z0J2G4)
  IMP + NAD(+) + H2O = XMP + NADH + H(+) [RHEA:11708]
